# Virion - Ebolavirus, Lyssavirus and Morbillivirus - Euwallacea similis
KEGG pathway esim03265
Organism: Euwallacea similis (Eukaryotes > Animals > Insects > Coleoptera)
Genes are placed on KEGG's reference pathway by orthology. The organism may not use every step.
Class: Genetic Information Processing > Information processing in viruses

Genes:
* Npc1a (136410197): (RefSeq) NPC intracellular cholesterol transporter 1 isoform X1 [K12385]
* 136411542: patched domain-containing protein 3-like [K12385]
* 136416996: NPC intracellular cholesterol transporter 1 homolog 1b-like [K12385]
* Fas2 (136408119): (RefSeq) fasciclin-2 isoform X1 [K06491]
